A KEGG organism pathway
Organism: Lutaonella thermophila JCM 15069
The steps and any description are KEGG's general ones. This genome's genes are matched to them by orthology.
Only part of this genome's gene assignments is listed here.

## Reactions
  GTP => 2,5-Diamino-6-(5-phospho-D-ribosylamino)pyrimidin-4(3H)-one. GTP + 4 H2O <=> Formate + 2,5-Diamino-6-(5-phospho-D-ribosylamino)pyrimidin-4(3H)-one + 2 Orthophosphate (R00425, EC 3.5.4.25). Catalysed by 3,4-dihydroxy 2-butanone 4-phosphate synthase / GTP cyclohydrolase II: ribB (JCM15069_17750).

The pathway described above: Folate biosynthesis - Lutaonella thermophila JCM 15069
KEGG pathway ltp00790
Class: Metabolism > Metabolism of cofactors and vitamins
